L-alanine degradation via transaminase pathway in Phytophthora cactorum

Class: Amino-acid degradation. Proteins placed by automatic annotation (unreviewed entries).

Other members. Genes: PC110_g1182 (A0A329T179), PC110_g1187 (A0A329T1P0)
